# Vesicle trafficking > endocytic trafficking > ESCRT-mediated sorting > ESCRT-III complex > component VPS2/CHMP2

Organism: Oryza alta
Source: MapMan bin assignment (PLAZA 5.0)

Genes assigned to this bin (8):
- GWHGAZTO061339
- GWHGAZTO025681
- GWHGAZTO013199
- GWHGAZTO075628
- GWHGAZTO065201
- GWHGAZTO008993
- GWHGAZTO090394
- GWHGAZTO042732

Identifier: 22.4.1.3.3
Parent bin: Vesicle trafficking > endocytic trafficking > ESCRT-mediated sorting > ESCRT-III complex
